FoF1-type ATP synthase in Tamlana carrageenivorans UJ94

Genome GCF_002893765.1 (Bacteroidota); 7 of 12 orthologous groups present.

- AtpA, FoF1-type ATP synthase, alpha subunit (COG0056; EC 7.1.2.2): C1A40_RS06185 (WP_102995139.1, 526 aa)
  ATP + H2O + 4 H(+)(in) = ADP + phosphate + 5 H(+)(out)
- AtpD, FoF1-type ATP synthase, beta subunit (COG0055; EC 7.1.2.2): C1A40_RS07915 (WP_102995441.1, 502 aa)
  ATP + H2O + 4 H(+)(in) = ADP + phosphate + 5 H(+)(out)
- AtpG, FoF1-type ATP synthase, gamma subunit (COG0224; EC 7.1.2.2): C1A40_RS06180 (WP_102995138.1, 286 aa)
  ATP + H2O + 4 H(+)(in) = ADP + phosphate + 5 H(+)(out)
- AtpH, FoF1-type ATP synthase, delta subunit (COG0712; EC 7.1.2.2): C1A40_RS06190 (WP_102995140.1, 178 aa)
  ATP + H2O + 4 H(+)(in) = ADP + phosphate + 5 H(+)(out)
- AtpC, FoF1-type ATP synthase, epsilon subunit (COG0355; EC 7.1.2.2): C1A40_RS07920 (WP_102995442.1, 97 aa)
  ATP + H2O + 4 H(+)(in) = ADP + phosphate + 5 H(+)(out)
- AtpB, FoF1-type ATP synthase, membrane subunit a (COG0356; EC 7.1.2.2): C1A40_RS06205 (WP_102995142.1, 372 aa)
  ATP + H2O + 4 H(+)(in) = ADP + phosphate + 5 H(+)(out)
- AtpF, FoF1-type ATP synthase, membrane subunit b or b' (COG0711; EC 7.1.2.2): C1A40_RS06195 (WP_102995141.1, 166 aa)
  ATP + H2O + 4 H(+)(in) = ADP + phosphate + 5 H(+)(out)
Not found in this genome: AtpE (COG0636), AtpI (COG3312), AtpZ (COG5336), Atp1 (COG5756), AtpR (COG5757)
